Protoporphyrin-IX biosynthesis in Phoenix dactylifera

Class: Porphyrin-containing compound metabolism. Proteins placed by automatic annotation (unreviewed entries).

Sub-pathway: 5-aminolevulinate from L-glutamyl-tRNA(Glu)
Step 1 of 2: glutamyl-tRNA reductase (EC 1.2.1.70). Genes: LOC103703982 (A0A8B7BTT3), LOC120106515 (A0A8B8ZME4)
  (S)-4-amino-5-oxopentanoate + tRNA(Glu) + NADP(+) = L-glutamyl-tRNA(Glu) + NADPH + H(+) [RHEA:12344]
Step 2 of 2: glutamate-1-semialdehyde 2,1-aminomutase (EC 5.4.3.8). Genes: LOC103697073 (A0A8B7BHU6), LOC103708108 (A0A8B7C3S3)
  (S)-4-amino-5-oxopentanoate = 5-aminolevulinate [RHEA:14265]

Sub-pathway: coproporphyrinogen-III from 5-aminolevulinate
Step 1 of 4: porphobilinogen synthase (EC 4.2.1.24). Genes: LOC103698125 (A0A8B7BJD5), LOC113463429 (A0A8B9AIG5)
  2 5-aminolevulinate = porphobilinogen + 2 H2O + H(+) [RHEA:24064]
Step 3 of 4: uroporphyrinogen-III synthase (EC 4.2.1.75). Genes: LOC103701804 (A0A8B7BNI9), LOC103710981 (A0A8B9AK75)
  hydroxymethylbilane = uroporphyrinogen III + H2O [RHEA:18965]
Step 4 of 4: uroporphyrinogen decarboxylase (EC 4.1.1.37). Genes: LOC103702113 (A0A8B7BPE7), LOC103718538 (A0A8B7CTD1)
  uroporphyrinogen III + 4 H(+) = coproporphyrinogen III + 4 CO2 [RHEA:19865]

Sub-pathway: protoporphyrinogen-IX from coproporphyrinogen-III (O2 route)
Step 1 of 1: coproporphyrinogen oxidase (EC 1.3.3.3). Genes: LOC103716185 (A0A8B7CMG2), LOC103720941 (A0A8B7CYI7)
  coproporphyrinogen III + O2 + 2 H(+) = protoporphyrinogen IX + 2 CO2 + 2 H2O [RHEA:18257]

Sub-pathway: protoporphyrin-IX from protoporphyrinogen-IX
Step 1 of 1: protoporphyrinogen oxidase (EC 1.3.3.4). Genes: LOC103702932 (A0A8B7BRC2), LOC103714721 (A0A8B7CJ19)
  protoporphyrinogen IX + 3 O2 = protoporphyrin IX + 3 H2O2 [RHEA:25576]

Not placed at a step:
Other members. Genes: LOC103709845 (A0A8B7C7U3), LOC103713881 (A0A8B7CHN2), LOC103723965 (A0A8B9AG27), LOC120111832 (A0A8B9ANT4)
